Organism: Mus musculus (translated from human by orthology)

Regulation collected from pathway and interaction resources:
Ar (Androgen receptor) regulates transcription of [this gene product] [HTRIdb; PMID 20610535]
Foxp3 (Forkhead box protein P3) regulates transcription of [this gene product] [HTRIdb; PMID 20554955]
Binding partners, no direction known: Ywhab [DOMINO, HINT, IntAct, SPIKE; PMID 15324660, 17353931, 24255178, 33961781, 35271311, 36931259, 17145710]; Ywhag [DOMINO, HINT, HPRD, IntAct, SPIKE; PMID 15324660, 17353931, 33961781, 35271311, 36931259, 17145710]; Ywhaq [HINT, IntAct, SPIKE; PMID 17353931, 33961781, 35271311, 36931259, 17145710]; Ywhaz [HINT, IntAct, SPIKE; PMID 15161933, 33961781, 35271311, 36931259]

Target: Dennd4a
Identifier: A0A1L1SUW5